Organism: Yersinia pestis. Proteins placed by automatic annotation (unreviewed entries).

Other members. Genes: visC (YP_3605, Q8CZW2), ubiT (YP_0606, Q8D1C8), ubiV (YP_0603, Q8D1C9), ubiJ (YP_3269, Q8D1I2), ubiH (YPO0909, A0A2S9PFC1), ubiK (YPO0656, A0A2S9PLS4), ubiF (YPO2621, A0A2U2GVZ6), ubiU (YPO3479, A0A2U2GY63), ubiV (YPO3480, A0A380PGV0), ubiT (YPO3477, A0A380PHT0), ubiJ (YPO3780, A0A384L6I6), visC (YPO0908, A0A5P8YCW9), ubiK (YP_2971, A0A5P8YJA6), ubiU (YP_0604, A0AAP0YQF4), ubiH (YP_3606, A0AAX2I0M0), ubiF (YP_1092, A0AAX2I3B3)

Pathway: ubiquinone biosynthesis (cofactor biosynthesis) in Yersinia pestis.
